Purine nucleoside salvage in Acetonema longum DSM 6540

Class: Purine metabolism. Proteins placed by automatic annotation (unreviewed entries).

Member: purine-nucleoside phosphorylase (EC 2.4.2.1). Genes: ALO_19787 (F7NPB4)
  a purine D-ribonucleoside + phosphate = a purine nucleobase + alpha-D-ribose 1-phosphate [RHEA:19805]
